Ribosome biogenesis in eukaryotes - Saccharopolyspora sp. ASAGF58
KEGG pathway sacg03008
Organism: Saccharopolyspora sp. ASAGF58 (Prokaryotes > Bacteria > Actinomycetota > Saccharopolyspora)
Genes are placed on KEGG's reference pathway by orthology. The organism may not use every step.
Class: Genetic Information Processing > Translation

Ribosomes are the cellular factories responsible for making proteins. In eukaryotes, ribosome biogenesis involves the production and correct assembly of four rRNAs and about 80 ribosomal proteins. It requires hundreds of factors not present in the mature particle. In the absence of these proteins, ribosome biogenesis is stalled and cell growth is terminated even under optimal growth conditions. The primary pre-rRNA transcript is assembled into the 90S pre-ribosome, which contains both 40S and 60S assembly factors. Within this complex, the pre-rRNA is cleaved. pre-60S ribosomes are subjected to several sequential processing steps in the nucleoplasm involving numerous assembly intermediates before it is exported to the cytoplasm and matured into the 60S ribosomal subunit. The pre-40S ribosome is matured to the small ribosomal subunit in the cytoplasm by cleavage.

Genes
FDZ84_05455: ribonuclease III [K03685; EC 3.1.26.3]
FDZ84_18060: oligoribonuclease [K13288; EC 3.1.-.-]
